# Veronica longifolia (part 3 of 3)

GT116 (15): DAVELO1EN1_LOCUS3112 (fragment) [CAN4743275.1]; DAVELO1EN1_LOCUS25918 [CAN4767077.1]; DAVELO1EN1_LOCUS2383 [CAN4742546.1]; DAVELO1EN1_LOCUS19122 [CAN4759471.1]; DAVELO1EN1_LOCUS7781 [CAN4747944.1]; DAVELO1EN1_LOCUS27290 [CAN4768449.1]; DAVELO1EN1_LOCUS10414 (fragment) [CAN4750577.1]; DAVELO1EN1_LOCUS4602 [CAN4744765.1]; DAVELO1EN1_LOCUS16019 [CAN4756182.1]; DAVELO1EN1_LOCUS7875 [CAN4748038.1]; DAVELO1EN1_LOCUS6144 [CAN4746307.1]; DAVELO1EN1_LOCUS4447 (fragment) [CAN4744610.1]; DAVELO1EN1_LOCUS19186 [CAN4759535.1]; DAVELO1EN1_LOCUS1642 [CAN4741805.1]; DAVELO1EN1_LOCUS21980 [CAN4762719.1]
GTnc (11): DAVELO1EN1_LOCUS21937 [CAN4762676.1]; DAVELO1EN1_LOCUS2471 [CAN4742634.1]; DAVELO1EN1_LOCUS13061 [CAN4753224.1]; DAVELO1EN1_LOCUS21298 (fragment) [CAN4761980.1]; DAVELO1EN1_LOCUS15872 (fragment) [CAN4756035.1]; DAVELO1EN1_LOCUS5570 (fragment) [CAN4745733.1]; DAVELO1EN1_LOCUS29154 [CAN4770313.1]; DAVELO1EN1_LOCUS26155 [CAN4767314.1]; DAVELO1EN1_LOCUS4898 [CAN4745061.1]; DAVELO1EN1_LOCUS7736 (fragment) [CAN4747899.1]; DAVELO1EN1_LOCUS28413 [CAN4769572.1]
PL1 (38): DAVELO1EN1_LOCUS6895 [CAN4747058.1]; DAVELO1EN1_LOCUS26447 [CAN4767606.1]; DAVELO1EN1_LOCUS8844 [CAN4749007.1]; DAVELO1EN1_LOCUS10852 [CAN4751015.1]; DAVELO1EN1_LOCUS9804 [CAN4749967.1]; DAVELO1EN1_LOCUS19074 [CAN4759423.1]; DAVELO1EN1_LOCUS14540 [CAN4754703.1]; DAVELO1EN1_LOCUS29695 [CAN4770854.1]; DAVELO1EN1_LOCUS10175 [CAN4750338.1]; DAVELO1EN1_LOCUS7301 [CAN4747464.1]; DAVELO1EN1_LOCUS23592 [CAN4764637.1]; DAVELO1EN1_LOCUS21062 [CAN4761641.1]; DAVELO1EN1_LOCUS1681 [CAN4741844.1]; DAVELO1EN1_LOCUS28931 [CAN4770090.1]; DAVELO1EN1_LOCUS25871 [CAN4767030.1]; DAVELO1EN1_LOCUS21622 [CAN4762361.1]; DAVELO1EN1_LOCUS25763 [CAN4766922.1]; DAVELO1EN1_LOCUS25405 [CAN4766564.1]; DAVELO1EN1_LOCUS21863 [CAN4762602.1]; DAVELO1EN1_LOCUS11880 [CAN4752043.1]; DAVELO1EN1_LOCUS5729 [CAN4745892.1]; DAVELO1EN1_LOCUS11601 [CAN4751764.1]; DAVELO1EN1_LOCUS22382 [CAN4763269.1]; DAVELO1EN1_LOCUS17662 (fragment) [CAN4757846.1]; DAVELO1EN1_LOCUS20238 (fragment) [CAN4760746.1]; DAVELO1EN1_LOCUS13342 [CAN4753505.1]; DAVELO1EN1_LOCUS3098 [CAN4743261.1]; DAVELO1EN1_LOCUS18714 [CAN4759004.1]; DAVELO1EN1_LOCUS8155 [CAN4748318.1]; DAVELO1EN1_LOCUS3035 [CAN4743198.1]; DAVELO1EN1_LOCUS4620 [CAN4744783.1]; DAVELO1EN1_LOCUS23069 [CAN4763956.1]; DAVELO1EN1_LOCUS762 [CAN4740925.1]; DAVELO1EN1_LOCUS21864 [CAN4762603.1]; DAVELO1EN1_LOCUS25449 [CAN4766608.1]; DAVELO1EN1_LOCUS28432 [CAN4769591.1]; DAVELO1EN1_LOCUS24822 [CAN4765981.1]; DAVELO1EN1_LOCUS7652 [CAN4747815.1]
PL4 (10): DAVELO1EN1_LOCUS15879 [CAN4756042.1]; DAVELO1EN1_LOCUS11314 [CAN4751477.1]; DAVELO1EN1_LOCUS2029 [CAN4742192.1]; DAVELO1EN1_LOCUS1573 [CAN4741736.1]; DAVELO1EN1_LOCUS4369 [CAN4744532.1]; DAVELO1EN1_LOCUS12855 [CAN4753018.1]; DAVELO1EN1_LOCUS30055 [CAN4771214.1]; DAVELO1EN1_LOCUS30054 [CAN4771213.1]; DAVELO1EN1_LOCUS4351 [CAN4744514.1]; DAVELO1EN1_LOCUS4352 [CAN4744515.1]
CE8 (72): DAVELO1EN1_LOCUS19378 [CAN4759727.1]; DAVELO1EN1_LOCUS4211 [CAN4744374.1]; DAVELO1EN1_LOCUS7627 [CAN4747790.1]; DAVELO1EN1_LOCUS19893 [CAN4760312.1]; DAVELO1EN1_LOCUS17235 [CAN4757417.1]; DAVELO1EN1_LOCUS9101 [CAN4749264.1]; DAVELO1EN1_LOCUS20054 (fragment) [CAN4760562.1]; DAVELO1EN1_LOCUS12685 [CAN4752848.1]; DAVELO1EN1_LOCUS9685 [CAN4749848.1]; DAVELO1EN1_LOCUS12199 [CAN4752362.1]; DAVELO1EN1_LOCUS12200 [CAN4752363.1]; DAVELO1EN1_LOCUS17752 [CAN4757938.1]; DAVELO1EN1_LOCUS14092 [CAN4754255.1]; DAVELO1EN1_LOCUS8843 [CAN4749006.1]; DAVELO1EN1_LOCUS637 [CAN4740800.1]; DAVELO1EN1_LOCUS26138 [CAN4767297.1]; DAVELO1EN1_LOCUS10844 [CAN4751007.1]; DAVELO1EN1_LOCUS11194 [CAN4751357.1]; DAVELO1EN1_LOCUS7123 [CAN4747286.1]; DAVELO1EN1_LOCUS24584 [CAN4765680.1]; DAVELO1EN1_LOCUS20330 [CAN4760838.1]; DAVELO1EN1_LOCUS10717 [CAN4750880.1]; DAVELO1EN1_LOCUS25759 (fragment) [CAN4766918.1]; DAVELO1EN1_LOCUS6002 [CAN4746165.1]; DAVELO1EN1_LOCUS26602 [CAN4767761.1]; DAVELO1EN1_LOCUS19796 [CAN4760215.1]; DAVELO1EN1_LOCUS26689 [CAN4767848.1]; DAVELO1EN1_LOCUS23325 [CAN4764303.1]; DAVELO1EN1_LOCUS14391 [CAN4754554.1]; DAVELO1EN1_LOCUS28542 [CAN4769701.1]; DAVELO1EN1_LOCUS533 [CAN4740696.1]; DAVELO1EN1_LOCUS27772 [CAN4768931.1]; DAVELO1EN1_LOCUS8294 [CAN4748457.1]; DAVELO1EN1_LOCUS1036 [CAN4741199.1]; DAVELO1EN1_LOCUS7065 [CAN4747228.1]; DAVELO1EN1_LOCUS28280 (fragment) [CAN4769439.1]; DAVELO1EN1_LOCUS6003 [CAN4746166.1]; DAVELO1EN1_LOCUS21839 [CAN4762578.1]; DAVELO1EN1_LOCUS16623 [CAN4756795.1]; DAVELO1EN1_LOCUS14782 (fragment) [CAN4754945.1]; DAVELO1EN1_LOCUS525 [CAN4740688.1]; DAVELO1EN1_LOCUS26567 (fragment) [CAN4767726.1]; DAVELO1EN1_LOCUS3820 [CAN4743983.1]; DAVELO1EN1_LOCUS26591 [CAN4767750.1]; DAVELO1EN1_LOCUS25117 [CAN4766276.1]; DAVELO1EN1_LOCUS19776 [CAN4760195.1]; DAVELO1EN1_LOCUS526 [CAN4740689.1]; DAVELO1EN1_LOCUS19455 [CAN4759804.1]; DAVELO1EN1_LOCUS20328 [CAN4760836.1]; DAVELO1EN1_LOCUS524 [CAN4740687.1]; DAVELO1EN1_LOCUS19377 [CAN4759726.1]; DAVELO1EN1_LOCUS10718 [CAN4750881.1]; DAVELO1EN1_LOCUS8735 [CAN4748898.1]; DAVELO1EN1_LOCUS29026 [CAN4770185.1]; DAVELO1EN1_LOCUS15562 [CAN4755725.1]; DAVELO1EN1_LOCUS16657 [CAN4756829.1]; DAVELO1EN1_LOCUS19456 [CAN4759805.1]; DAVELO1EN1_LOCUS13521 [CAN4753684.1]; DAVELO1EN1_LOCUS17253 [CAN4757435.1]; DAVELO1EN1_LOCUS17751 [CAN4757937.1]; DAVELO1EN1_LOCUS27627 [CAN4768786.1]; DAVELO1EN1_LOCUS28219 [CAN4769378.1]; DAVELO1EN1_LOCUS29206 [CAN4770365.1]; DAVELO1EN1_LOCUS19807 [CAN4760226.1]; DAVELO1EN1_LOCUS15540 [CAN4755703.1]; DAVELO1EN1_LOCUS27130 [CAN4768289.1]; DAVELO1EN1_LOCUS1870 [CAN4742033.1]; DAVELO1EN1_LOCUS26219 [CAN4767378.1]; DAVELO1EN1_LOCUS2880 [CAN4743043.1]; DAVELO1EN1_LOCUS13511 [CAN4753674.1]; DAVELO1EN1_LOCUS18952 (fragment) [CAN4759301.1]; DAVELO1EN1_LOCUS23318 [CAN4764289.1]
CE8+GH28 (1): DAVELO1EN1_LOCUS5114 [CAN4745277.1]
CE13 (16): DAVELO1EN1_LOCUS27427 (fragment) [CAN4768586.1]; DAVELO1EN1_LOCUS4396 [CAN4744559.1]; DAVELO1EN1_LOCUS6266 [CAN4746429.1]; DAVELO1EN1_LOCUS247 [CAN4740410.1]; DAVELO1EN1_LOCUS427 [CAN4740590.1]; DAVELO1EN1_LOCUS19343 [CAN4759692.1]; DAVELO1EN1_LOCUS24462 [CAN4765558.1]; DAVELO1EN1_LOCUS17825 [CAN4758012.1]; DAVELO1EN1_LOCUS26053 (fragment) [CAN4767212.1]; DAVELO1EN1_LOCUS424 [CAN4740587.1]; DAVELO1EN1_LOCUS425 (fragment) [CAN4740588.1]; DAVELO1EN1_LOCUS26100 [CAN4767259.1]; DAVELO1EN1_LOCUS6621 (fragment) [CAN4746784.1]; DAVELO1EN1_LOCUS426 (fragment) [CAN4740589.1]; DAVELO1EN1_LOCUS30186 [CAN4771345.1]; DAVELO1EN1_LOCUS27426 (fragment) [CAN4768585.1]
CE13+CE13 (1): DAVELO1EN1_LOCUS27773 (fragment) [CAN4768932.1]
CEnc (4): DAVELO1EN1_LOCUS26763 [CAN4767922.1]; DAVELO1EN1_LOCUS16632 [CAN4756804.1]; DAVELO1EN1_LOCUS25936 [CAN4767095.1]; DAVELO1EN1_LOCUS2309 [CAN4742472.1]
AA1 (32): DAVELO1EN1_LOCUS21946 [CAN4762685.1]; DAVELO1EN1_LOCUS17285 [CAN4757468.1]; DAVELO1EN1_LOCUS15388 [CAN4755551.1]; DAVELO1EN1_LOCUS23072 [CAN4763959.1]; DAVELO1EN1_LOCUS20360 [CAN4760868.1]; DAVELO1EN1_LOCUS10528 [CAN4750691.1]; DAVELO1EN1_LOCUS22565 [CAN4763452.1]; DAVELO1EN1_LOCUS13638 [CAN4753801.1]; DAVELO1EN1_LOCUS5582 [CAN4745745.1]; DAVELO1EN1_LOCUS9025 [CAN4749188.1]; DAVELO1EN1_LOCUS7343 [CAN4747506.1]; DAVELO1EN1_LOCUS26500 [CAN4767659.1]; DAVELO1EN1_LOCUS9508 [CAN4749671.1]; DAVELO1EN1_LOCUS8846 [CAN4749009.1]; DAVELO1EN1_LOCUS9351 [CAN4749514.1]; DAVELO1EN1_LOCUS13924 [CAN4754087.1]; DAVELO1EN1_LOCUS17587 [CAN4757771.1]; DAVELO1EN1_LOCUS17631 [CAN4757815.1]; DAVELO1EN1_LOCUS198 [CAN4740361.1]; DAVELO1EN1_LOCUS13756 [CAN4753919.1]; DAVELO1EN1_LOCUS17455 [CAN4757639.1]; DAVELO1EN1_LOCUS21557 [CAN4762239.1]; DAVELO1EN1_LOCUS231 [CAN4740394.1]; DAVELO1EN1_LOCUS7749 [CAN4747912.1]; DAVELO1EN1_LOCUS13639 [CAN4753802.1]; DAVELO1EN1_LOCUS9240 [CAN4749403.1]; DAVELO1EN1_LOCUS234 [CAN4740397.1]; DAVELO1EN1_LOCUS15389 [CAN4755552.1]; DAVELO1EN1_LOCUS28336 [CAN4769495.1]; DAVELO1EN1_LOCUS13932 [CAN4754095.1]; DAVELO1EN1_LOCUS26538 [CAN4767697.1]; DAVELO1EN1_LOCUS17598 [CAN4757782.1]
AA2 (9): DAVELO1EN1_LOCUS23231 [CAN4764118.1]; DAVELO1EN1_LOCUS12024 [CAN4752187.1]; DAVELO1EN1_LOCUS4760 [CAN4744923.1]; DAVELO1EN1_LOCUS5490 [CAN4745653.1]; DAVELO1EN1_LOCUS23470 [CAN4764515.1]; DAVELO1EN1_LOCUS296 [CAN4740459.1]; DAVELO1EN1_LOCUS1730 [CAN4741893.1]; DAVELO1EN1_LOCUS22642 [CAN4763529.1]; DAVELO1EN1_LOCUS2197 [CAN4742360.1]
AA3 (8): DAVELO1EN1_LOCUS24340 [CAN4765436.1]; DAVELO1EN1_LOCUS25079 (fragment) [CAN4766238.1]; DAVELO1EN1_LOCUS1809 [CAN4741972.1]; DAVELO1EN1_LOCUS22162 [CAN4762909.1]; DAVELO1EN1_LOCUS11462 [CAN4751625.1]; DAVELO1EN1_LOCUS4015 (fragment) [CAN4744178.1]; DAVELO1EN1_LOCUS4016 (fragment) [CAN4744179.1]; DAVELO1EN1_LOCUS16587 [CAN4756759.1]
AA5 (11): DAVELO1EN1_LOCUS661 [CAN4740824.1]; DAVELO1EN1_LOCUS24105 [CAN4765201.1]; DAVELO1EN1_LOCUS2841 (fragment) [CAN4743004.1]; DAVELO1EN1_LOCUS24106 [CAN4765202.1]; DAVELO1EN1_LOCUS15577 [CAN4755740.1]; DAVELO1EN1_LOCUS20981 [CAN4761560.1]; DAVELO1EN1_LOCUS17953 [CAN4758141.1]; DAVELO1EN1_LOCUS3495 [CAN4743658.1]; DAVELO1EN1_LOCUS29788 [CAN4770947.1]; DAVELO1EN1_LOCUS17612 [CAN4757796.1]; DAVELO1EN1_LOCUS29694 [CAN4770853.1]
AA6 (6): DAVELO1EN1_LOCUS15938 [CAN4756101.1]; DAVELO1EN1_LOCUS9033 [CAN4749196.1]; DAVELO1EN1_LOCUS20431 [CAN4760939.1]; DAVELO1EN1_LOCUS18834 [CAN4759183.1]; DAVELO1EN1_LOCUS6349 [CAN4746512.1]; DAVELO1EN1_LOCUS25618 [CAN4766777.1]
AAnc (9): DAVELO1EN1_LOCUS24142 [CAN4765238.1]; DAVELO1EN1_LOCUS21737 [CAN4762476.1]; DAVELO1EN1_LOCUS26066 [CAN4767225.1]; DAVELO1EN1_LOCUS9103 [CAN4749266.1]; DAVELO1EN1_LOCUS9444 [CAN4749607.1]; DAVELO1EN1_LOCUS8471 [CAN4748634.1]; DAVELO1EN1_LOCUS15304 (fragment) [CAN4755467.1]; DAVELO1EN1_LOCUS10956 [CAN4751119.1]; DAVELO1EN1_LOCUS15878 [CAN4756041.1]
AAnc+AAnc (1): DAVELO1EN1_LOCUS19658 [CAN4760077.1]
CBM18+CBM18+GH19 (1): DAVELO1EN1_LOCUS3719 [CAN4743882.1]
CBM18+GH19 (2): DAVELO1EN1_LOCUS25135 [CAN4766294.1]; DAVELO1EN1_LOCUS25138 [CAN4766297.1]
CBM20 (2): DAVELO1EN1_LOCUS24257 [CAN4765353.1]; DAVELO1EN1_LOCUS17583 [CAN4757767.1]
CBM20+CBM20+GH77 (1): DAVELO1EN1_LOCUS29405 [CAN4770564.1]
CBM22+CBM22 (1): DAVELO1EN1_LOCUS25083 [CAN4766242.1]
CBM22+CBM22+GH10 (1): DAVELO1EN1_LOCUS14131 (fragment) [CAN4754294.1]
CBM22+GH10 (1): DAVELO1EN1_LOCUS9408 [CAN4749571.1]
CBM43 (26): DAVELO1EN1_LOCUS25714 [CAN4766873.1]; DAVELO1EN1_LOCUS22114 [CAN4762853.1]; DAVELO1EN1_LOCUS22547 [CAN4763434.1]; DAVELO1EN1_LOCUS26843 [CAN4768002.1]; DAVELO1EN1_LOCUS3818 [CAN4743981.1]; DAVELO1EN1_LOCUS6069 [CAN4746232.1]; DAVELO1EN1_LOCUS7042 [CAN4747205.1]; DAVELO1EN1_LOCUS4413 (fragment) [CAN4744576.1]; DAVELO1EN1_LOCUS5748 [CAN4745911.1]; DAVELO1EN1_LOCUS8356 [CAN4748519.1]; DAVELO1EN1_LOCUS5651 [CAN4745814.1]; DAVELO1EN1_LOCUS26104 [CAN4767263.1]; DAVELO1EN1_LOCUS9609 [CAN4749772.1]; DAVELO1EN1_LOCUS18744 [CAN4759034.1]; DAVELO1EN1_LOCUS19355 (fragment) [CAN4759704.1]; DAVELO1EN1_LOCUS5773 [CAN4745936.1]; DAVELO1EN1_LOCUS18907 [CAN4759256.1]; DAVELO1EN1_LOCUS10023 [CAN4750186.1]; DAVELO1EN1_LOCUS18947 [CAN4759296.1]; DAVELO1EN1_LOCUS2321 [CAN4742484.1]; DAVELO1EN1_LOCUS7897 [CAN4748060.1]; DAVELO1EN1_LOCUS25173 [CAN4766332.1]; DAVELO1EN1_LOCUS26760 [CAN4767919.1]; DAVELO1EN1_LOCUS24328 [CAN4765424.1]; DAVELO1EN1_LOCUS19037 [CAN4759386.1]; DAVELO1EN1_LOCUS3176 [CAN4743339.1]
CBM45+CBM45 (3): DAVELO1EN1_LOCUS24394 [CAN4765490.1]; DAVELO1EN1_LOCUS9568 [CAN4749731.1]; DAVELO1EN1_LOCUS20469 [CAN4760977.1]
CBM45+CBM45+GH13 (2): DAVELO1EN1_LOCUS22108 [CAN4762847.1]; DAVELO1EN1_LOCUS7891 [CAN4748054.1]
CBM48 (20): DAVELO1EN1_LOCUS13020 [CAN4753183.1]; DAVELO1EN1_LOCUS15837 [CAN4756000.1]; DAVELO1EN1_LOCUS17363 [CAN4757546.1]; DAVELO1EN1_LOCUS28753 [CAN4769912.1]; DAVELO1EN1_LOCUS5754 [CAN4745917.1]; DAVELO1EN1_LOCUS1163 [CAN4741326.1]; DAVELO1EN1_LOCUS12702 [CAN4752865.1]; DAVELO1EN1_LOCUS19667 [CAN4760086.1]; DAVELO1EN1_LOCUS26849 [CAN4768008.1]; DAVELO1EN1_LOCUS30136 [CAN4771295.1]; DAVELO1EN1_LOCUS20652 [CAN4761200.1]; DAVELO1EN1_LOCUS23726 [CAN4764771.1]; DAVELO1EN1_LOCUS22403 [CAN4763290.1]; DAVELO1EN1_LOCUS11614 [CAN4751777.1]; DAVELO1EN1_LOCUS11215 [CAN4751378.1]; DAVELO1EN1_LOCUS14586 [CAN4754749.1]; DAVELO1EN1_LOCUS9626 [CAN4749789.1]; DAVELO1EN1_LOCUS5370 [CAN4745533.1]; DAVELO1EN1_LOCUS2503 [CAN4742666.1]; DAVELO1EN1_LOCUS26436 [CAN4767595.1]
CBM48+GH13 (8): DAVELO1EN1_LOCUS730 [CAN4740893.1]; DAVELO1EN1_LOCUS28428 [CAN4769587.1]; DAVELO1EN1_LOCUS24517 [CAN4765613.1]; DAVELO1EN1_LOCUS4345 [CAN4744508.1]; DAVELO1EN1_LOCUS500 [CAN4740663.1]; DAVELO1EN1_LOCUS14388 [CAN4754551.1]; DAVELO1EN1_LOCUS16636 [CAN4756808.1]; DAVELO1EN1_LOCUS24545 [CAN4765641.1]
CBM50 (8): DAVELO1EN1_LOCUS9449 [CAN4749612.1]; DAVELO1EN1_LOCUS28027 [CAN4769186.1]; DAVELO1EN1_LOCUS8088 [CAN4748251.1]; DAVELO1EN1_LOCUS21606 [CAN4762345.1]; DAVELO1EN1_LOCUS20828 [CAN4761407.1]; DAVELO1EN1_LOCUS14660 (fragment) [CAN4754823.1]; DAVELO1EN1_LOCUS21098 [CAN4761677.1]; DAVELO1EN1_LOCUS11491 [CAN4751654.1]
CBM50+CBM50 (1): DAVELO1EN1_LOCUS8480 [CAN4748643.1]
CBM53+CBM53+CBM53+GT5 (2): DAVELO1EN1_LOCUS2461 [CAN4742624.1]; DAVELO1EN1_LOCUS15894 [CAN4756057.1]
CBM57 (4): DAVELO1EN1_LOCUS6705 [CAN4746868.1]; DAVELO1EN1_LOCUS2545 (fragment) [CAN4742708.1]; DAVELO1EN1_LOCUS26999 [CAN4768158.1]; DAVELO1EN1_LOCUS27937 [CAN4769096.1]
CBM57+CBM57 (1): DAVELO1EN1_LOCUS2546 [CAN4742709.1]
CBM92+GH5 (1): DAVELO1EN1_LOCUS30022 [CAN4771181.1]
CBM95+GT92 (4): DAVELO1EN1_LOCUS16228 [CAN4756391.1]; DAVELO1EN1_LOCUS15412 [CAN4755575.1]; DAVELO1EN1_LOCUS7717 [CAN4747880.1]; DAVELO1EN1_LOCUS21920 [CAN4762659.1]
CBMnc (24): DAVELO1EN1_LOCUS768 [CAN4740931.1]; DAVELO1EN1_LOCUS12808 [CAN4752971.1]; DAVELO1EN1_LOCUS26997 [CAN4768156.1]; DAVELO1EN1_LOCUS4386 [CAN4744549.1]; DAVELO1EN1_LOCUS25924 [CAN4767083.1]; DAVELO1EN1_LOCUS29538 [CAN4770697.1]; DAVELO1EN1_LOCUS6522 [CAN4746685.1]; DAVELO1EN1_LOCUS5655 [CAN4745818.1]; DAVELO1EN1_LOCUS22246 [CAN4763077.1]; DAVELO1EN1_LOCUS4883 [CAN4745046.1]; DAVELO1EN1_LOCUS18896 [CAN4759245.1]; DAVELO1EN1_LOCUS6781 [CAN4746944.1]; DAVELO1EN1_LOCUS7603 [CAN4747766.1]; DAVELO1EN1_LOCUS23332 [CAN4764317.1]; DAVELO1EN1_LOCUS26998 [CAN4768157.1]; DAVELO1EN1_LOCUS19131 [CAN4759480.1]; DAVELO1EN1_LOCUS25535 [CAN4766694.1]; DAVELO1EN1_LOCUS26765 [CAN4767924.1]; DAVELO1EN1_LOCUS18895 [CAN4759244.1]; DAVELO1EN1_LOCUS8028 [CAN4748191.1]; DAVELO1EN1_LOCUS2301 (fragment) [CAN4742464.1]; DAVELO1EN1_LOCUS26995 [CAN4768154.1]; DAVELO1EN1_LOCUS15466 [CAN4755629.1]; DAVELO1EN1_LOCUS6795 [CAN4746958.1]
CBMnc+CBM22+CBM22+GH10 (1): DAVELO1EN1_LOCUS17252 [CAN4757434.1]
CBMnc+CBMnc (3): DAVELO1EN1_LOCUS2363 [CAN4742526.1]; DAVELO1EN1_LOCUS6796 [CAN4746959.1]; DAVELO1EN1_LOCUS16164 [CAN4756327.1]
CBMnc+GH10 (3): DAVELO1EN1_LOCUS4587 [CAN4744750.1]; DAVELO1EN1_LOCUS26419 [CAN4767578.1]; DAVELO1EN1_LOCUS27734 [CAN4768893.1]